Spermidine biosynthesis in Phaeobacter italicus

Class: Amine and polyamine biosynthesis. Proteins placed by automatic annotation (unreviewed entries).

Sub-pathway: spermidine from putrescine
Step 1 of 1: spermidine synthase (EC 2.5.1.16). Genes: speE_2 (NIT7321_02959, A0A0H5D4G0), speE_1 (NIT7321_02098, A0A0H5DI81)
  S-adenosyl 3-(methylsulfanyl)propylamine + putrescine = S-methyl-5'-thioadenosine + spermidine + H(+) [RHEA:12721]
